Organism: Psychrobacter immobilis. Proteins placed by automatic annotation (unreviewed entries).

Sub-pathway: 1-deoxy-D-xylulose 5-phosphate from D-glyceraldehyde 3-phosphate and pyruvate
Step 1 of 1: 1-deoxy-D-xylulose-5-phosphate synthase (EC 2.2.1.7). Genes: dxs (C8D84_10796, A0A2V1ZUJ0)
  D-glyceraldehyde 3-phosphate + pyruvate + H(+) = 1-deoxy-D-xylulose 5-phosphate + CO2 [RHEA:12605]

Pathway: 1-deoxy-D-xylulose 5-phosphate biosynthesis (metabolic intermediate biosynthesis) in Psychrobacter immobilis.
